Fatty acid beta-oxidation in Lutibacter oricola

Class: Lipid metabolism. Proteins placed by automatic annotation (unreviewed entries).

Member: 3-hydroxyacyl-CoA dehydrogenase (EC 1.1.1.35). Genes: SAMN05444411_10692 (A0A1H3CAJ0)
  a (3S)-3-hydroxyacyl-CoA + NAD(+) = a 3-oxoacyl-CoA + NADH + H(+) [RHEA:22432]
